EMBL GEMs Erysipelothrix larvae LV19: Murein Biosynthesis
Organism: Erysipelothrix larvae LV19
3 reactions and 5 genes.
The model file names no subsystems; reactions are grouped by the subsystem or pathway that their identifiers have in BiGG, VMH, KEGG or MetaCyc, so a group may be only a fragment of its pathway.

reaction | equation | compartment | EC | gene rule | PMID
Murein polymerizing transglycosylase | 2 Undecaprenyl-diphospho-N-acetylmuramoyl-(N-acetylglucosamine)-L-ala-D-glu-meso-2,6-diaminopimeloyl-D-ala-D-ala [cytosol] => 2 H+ [cytosol] + 2 Undecaprenyl diphosphate [cytosol] + Two linked disacharide pentapeptide murein units (uncrosslinked, middle of chain) [periplasm] | several | - | WP_067631685.1 or WP_067631762.1 or WP_067631800.1 or (WP_067630365.1 and WP_067631800.1) | -
Murein crosslinking transpeptidase 1B:(A2pm->A2pm) (periplasm) | Two linked disacharide pentapeptide murein units (uncrosslinked, middle of chain) => D-Alanyl-D-alanine + Two disacharide linked murein units, pentapeptide corsslinked tripeptide (A2pm->A2pm) (middle of chain) | periplasm | - | WP_067631800.1 or WP_067632057.1 | -
Murein L,D-carboxypeptidase (murein5px3p) (periplasm) | H2O + Two disacharide linked murein units, pentapeptide corsslinked tripeptide (A2pm->A2pm) (middle of chain) => D-Alanyl-D-alanine + Two disacharide linked murein units, tripeptide crosslinked tripeptide (A2pm->A2pm) (middle of chain) | periplasm | 3.4.17.13 | - | -

Genes: WP_067631800.1, WP_067632057.1, WP_067631685.1, WP_067631762.1, WP_067630365.1